A KEGG organism pathway
Organism: Aeromonas sp. 2692-1 (Prokaryotes > Bacteria > other Gammaproteobacteria > Aeromonas)
Derived from the reference map by orthology, which does not show that the pathway is active here.

[Reaction sequence 1]
(1) Acetyl-CoA <=> Acetyl phosphate. Acetyl-CoA + Orthophosphate <=> CoA + Acetyl phosphate (R00230, EC 2.3.1.8). Catalysed by phosphate acetyltransferase: E5E97_09020; putative phosphotransacetylase: E5E97_11290.
(2) Acetyl phosphate <=> Acetate. ATP + Acetate <=> ADP + Acetyl phosphate (R00315, EC 2.7.2.1). Catalysed by acetate kinase: E5E97_00355, E5E97_09025.

[Further reactions]
  L-Cysteate => Taurine. L-Cysteate <=> Taurine + CO2 (R01682, EC 4.1.1.15). Catalysed by glutamate decarboxylase: E5E97_23475.
  L-Glutamate => 2-Oxoglutarate. L-Glutamate + NAD+ + H2O <=> 2-Oxoglutarate + Ammonia + NADH + H+ (R00243, EC 1.4.1.2). Catalysed by glutamate dehydrogenase: E5E97_16015.
  Taurine => 5-L-Glutamyl-taurine. (5-L-Glutamyl)-peptide + Taurine <=> Peptide + 5-L-Glutamyl-taurine (R01687, EC 2.3.2.2). Catalysed by gamma-glutamyltranspeptidase / glutathione hydrolase: ggt (E5E97_20855).
  Taurine => Aminoacetaldehyde + Sulfite. Taurine + 2-Oxoglutarate + Oxygen <=> Sulfite + Aminoacetaldehyde + Succinate + CO2 (R05320, EC 1.14.11.17). Catalysed by taurine dioxygenase: tauD (E5E97_20265).
  L-Alanine <=> Pyruvate. L-Alanine + NAD+ + H2O <=> Pyruvate + Ammonia + NADH + H+ (R00396, EC 1.4.1.1). Catalysed by alanine dehydrogenase: ald (E5E97_05455).
  3-Sulfino-L-alanine => Hypotaurine. 3-Sulfino-L-alanine <=> Hypotaurine + CO2 (R02466, EC 4.1.1.15). Catalysed by glutamate decarboxylase: E5E97_23475.

[Compounds on the reference map, across all species]
Pyruvate; Acetyl-CoA; L-Glutamate; 2-Oxoglutarate; Acetate; L-Alanine; Acetaldehyde; Sulfite; L-Cysteine; Acetyl phosphate; Taurine; L-Cysteate; Hypotaurine; Sulfoacetaldehyde; 3-Sulfino-L-alanine; Cysteamine; Taurocyamine; N-Phosphotaurocyamine; Taurocholate; 2-Hydroxyethanesulfonate; 5-L-Glutamyl-taurine; Aminoacetaldehyde; Sulfoacetate; Sulfoacetyl-CoA

This pathway is Taurine and hypotaurine metabolism - Aeromonas sp. 2692-1.
KEGG pathway aej00430
Class: Metabolism > Metabolism of other amino acids

[Modules complete in this genome]
  Phosphate acetyltransferase-acetate kinase pathway, acetyl-CoA => acetate (M00579)

[Related pathways]
  Cysteine and methionine metabolism; Cyanoamino acid metabolism; Glutathione metabolism; Pyruvate metabolism; Sulfur metabolism
